Chondroitin sulfate biosynthesis in Erythrocercus mccallii

Class: Glycan metabolism. Proteins placed by automatic annotation (unreviewed entries).

Member: protein xylosyltransferase (EC 2.4.2.26). Genes: Xylt2_0 (ERYMCC_R11095, A0A7K5PPZ9), Xylt1 (ERYMCC_R11753, A0A7K5Q2S9), Xylt2_1 (ERYMCC_R12546, A0A7K5Q3U8)
  L-seryl-[protein] + UDP-alpha-D-xylose = 3-O-(beta-D-xylosyl)-L-seryl-[protein] + UDP + H(+) [RHEA:50192]
